(S)-3-hydroxy-3-methylglutaryl-CoA degradation in Anopheles quadriannulatus

Class: Metabolic intermediate metabolism. Proteins placed by automatic annotation (unreviewed entries).

Sub-pathway: acetoacetate from (S)-3-hydroxy-3-methylglutaryl-CoA
Step 1 of 1: hydroxymethylglutaryl-CoA lyase (EC 4.1.3.4). Genes: AQUA005335 (A0A182X699)
  (3S)-3-hydroxy-3-methylglutaryl-CoA = acetoacetate + acetyl-CoA [RHEA:24404]
